# activating transcription factor 1 (Cyclic AMP-dependent transcription factor ATF-1, Atf1, UniProt P81269)

Organism: Mus musculus

## Function
Binds the cAMP response element (CRE) (consensus: 5'-GTGACGT[AC][AG]-3'), a sequence present in many viral and cellular promoters. Binds to the Tax-responsive element (TRE) of HTLV-I. Mediates PKA-induced stimulation of CRE-reporter genes. Represses the expression of FTH1 and other antioxidant detoxification genes. Triggers cell proliferation and transformation (By similarity).

## Regulation
Mitogen-activated protein kinase 14 activates (+) activating transcription factor 1